A KEGG organism pathway
Organism: Streptomyces sirii (Prokaryotes > Bacteria > Actinomycetota > Streptomyces)
Genes are placed on KEGG's reference pathway by orthology. The organism may not use every step.
Only part of this genome's gene assignments is listed here.

Reaction sequence 1
(1) Chorismate <=> Prephenate (R01715, EC 5.4.99.5). Catalysed by chorismate mutase: aroH (WAB15_10080).
(2) Prephenate => Phenylpyruvate. Prephenate <=> Phenylpyruvate + H2O + CO2 (R01373, EC 4.2.1.51). Catalysed by prephenate dehydratase: pheA (WAB15_21605).
(3) Phenylpyruvate <=> L-Phenylalanine. L-Phenylalanine + 2-Oxoglutarate <=> Phenylpyruvate + L-Glutamate (R00694, EC 2.6.1.1). Catalysed by aspartate aminotransferase: WAB15_18700.

Further reactions
* 2-Dehydro-3-deoxy-D-arabino-heptonate 7-phosphate => 3-Dehydroquinate. 2-Dehydro-3-deoxy-D-arabino-heptonate 7-phosphate <=> 3-Dehydroquinate + Orthophosphate (R03083, EC 4.2.3.4). Catalysed by 3-dehydroquinate synthase: aroB (WAB15_08325).
* 3-Dehydroquinate <=> 3-Dehydroshikimate. 3-Dehydroquinate <=> 3-Dehydroshikimate + H2O (R03084, EC 4.2.1.10). Catalysed by 3-dehydroquinate dehydratase II: aroQ (WAB15_08320).
* Shikimate 3-phosphate <=> 5-O-(1-Carboxyvinyl)-3-phosphoshikimate. Phosphoenolpyruvate + Shikimate 3-phosphate <=> Orthophosphate + 5-O-(1-Carboxyvinyl)-3-phosphoshikimate (R03460, EC 2.5.1.19). Catalysed by 3-phosphoshikimate 1-carboxyvinyltransferase: aroA (WAB15_09925), aroA (WAB15_27250).
* 5-O-(1-Carboxyvinyl)-3-phosphoshikimate => Chorismate. 5-O-(1-Carboxyvinyl)-3-phosphoshikimate <=> Chorismate + Orthophosphate (R01714, EC 4.2.3.5). Catalysed by chorismate synthase: aroC (WAB15_08335).
* Indoleglycerol phosphate <=> L-Tryptophan. L-Serine + Indoleglycerol phosphate <=> L-Tryptophan + D-Glyceraldehyde 3-phosphate + H2O (R02722, EC 4.2.1.20). Catalysed by tryptophan synthase alpha chain: trpA (WAB15_11485).
* 3-(4-Hydroxyphenyl)pyruvate <=> L-Tyrosine. L-Tyrosine + 2-Oxoglutarate <=> 3-(4-Hydroxyphenyl)pyruvate + L-Glutamate (R00734, EC 2.6.1.1). Catalysed by aspartate aminotransferase: WAB15_18700.
* L-Arogenate => L-Phenylalanine. L-Arogenate <=> L-Phenylalanine + H2O + CO2 (R00691, EC 4.2.1.51). Catalysed by prephenate dehydratase: pheA.
* Indoleglycerol phosphate <=> Indole. Indoleglycerol phosphate <=> Indole + D-Glyceraldehyde 3-phosphate (R02340, EC 4.2.1.20). Catalysed by tryptophan synthase alpha chain: trpA.
* Indole => L-Tryptophan. L-Serine + Indole <=> L-Tryptophan + H2O (R00674, EC 4.2.1.20). Catalysed by tryptophan synthase alpha chain: trpA.

This pathway is Phenylalanine, tyrosine and tryptophan biosynthesis - Streptomyces sirii.
KEGG pathway ssir00400
Class: Metabolism > Amino acid metabolism

Modules complete in this genome
* Tryptophan biosynthesis, chorismate => tryptophan (M00023)
